3,8-divinyl-chlorophyllide a biosynthesis I (aerobic, light-dependent)

Organism: Quercus lobata
Source: ValleyoakCyc enzyme list, placed on PMN pathways by enzyme name (computationally predicted pathway/genome database)

Reactions in order:
1. uroporphyrinogen-III + 4 H+ => coproporphyrinogen III + 4 CO2 (EC 4.1.1.37; UROGENDECARBOX-RXN)
   enzyme: uroporphyrinogen decarboxylase, encoded by QL08P000399, QL08P064527
2. coproporphyrinogen III + dioxygen + 2 H+ => protoporphyrinogen IX + 2 CO2 + 2 H2O (EC 1.3.3.3; RXN0-1461)
   enzyme: coproporphyrinogen III oxidase, encoded by QL04P064724, QL04P064793, QL05P043498
3. protoporphyrinogen IX + 3 dioxygen => protoporphyrin IX + 3 hydrogen peroxide (EC 1.3.3.4; PROTOPORGENOXI-RXN)
   enzyme: protoporphyrinogen oxidase, encoded by QL02P071962, QL12P035018
4. ATP + protoporphyrin IX + Mg2+ + H2O => 3 H+ + Mg-protoporphyrin + phosphate + ADP (EC 6.6.1.1; RXN1F-20)
   enzyme: magnesium chelatase, encoded by QL05P044197, QL07P000318, QL01P018045
5. S-adenosyl-L-methionine + Mg-protoporphyrin => S-adenosyl-L-homocysteine + magnesium-protoporphyrin IX 13-monomethyl ester (EC 2.1.1.11; RXN-MG-PROTOPORPHYRIN-METHYLESTER-SYN)
   enzyme: S-adenosyl-L-methionine:Mg-protoporphyrin IX methyltransferase, encoded by QL10P000565
6. magnesium-protoporphyrin IX 13-monomethyl ester + dioxygen + NADPH + H+ => 131-hydroxy-magnesium-protoporphyrin IX 13-monomethyl ester + NADP+ + H2O (EC 1.14.13.81; RXN-5282)
   no enzyme is linked to this step in the database
7. 131-hydroxy-magnesium-protoporphyrin IX 13-monomethyl ester + NADPH + H+ + dioxygen => 131-oxo-magnesium-protoporphyrin IX 13-monomethyl ester + NADP+ + 2 H2O (EC 1.14.13.81; RXN-5283)
   no enzyme is linked to this step in the database
8. 131-oxo-magnesium-protoporphyrin IX 13-monomethyl ester + dioxygen + NADPH => 3,8-divinyl protochlorophyllide a + NADP+ + 2 H2O (EC 1.14.13.81; RXN-5284)
   no enzyme is linked to this step in the database
9. 3,8-divinyl protochlorophyllide a + NADPH + H+ + hν => NADP+ + 3,8-divinyl chlorophyllide a (EC 1.3.1.33; RXN-5285)
   no enzyme is linked to this step in the database

Genes (11): HEME1, HEME2, QL04P064724, QL04P064793, QL05P043498, HEMG2, QL12P035018, QL05P044197, QL07P000318, QL01P018045, CHLM

Identifier: CHLOROPHYLL-SYN
Synonyms: light-dependent aerobic 3,8-divinyl-chlorophyllide a biosynthesis I; light-dependent aerobic chlorophyllide a biosynthesis I
Pathway class: Chlorophyllide a Biosynthesis
Linked pathways: chlorophyllide a -> chlorophyll a biosynthesis I; uroporphyrinogen-III -> tetrapyrrole biosynthesis I (from glutamate)
Evidence in the reference record: computational, experimental
References: PMID 1392602, 7889936, 20127142, 8616232

Summary (from the reference record of this pathway):
General Information: Chlorophyll is a green photosynthetic pigment found in photosynthetic plants, algae, and bacteria. Its name is derived from ancient Greek: chloros = green and phyllon = leaf. Chlorophyll absorbs mostly in the blue and, to a lesser extent, red portions of the electromagnetic spectrum, hence its intense green color. There are several variants of chlorophyll (for example, see chlorophyll cycle for the biosynthesis of chlorophyll b and bacteriochlorophyll a biosynthesis for the biosynthesis of bacteriochlorophyll a). T This pathway describes the formation of chlorophyllide a, an important intermediate in the biosynthesis of all chlorophylls. About This Pathway The biosynthetic pathway of chlorophylls begins with the condensation of eight molecules of 5-aminolevulinate (ALA, originating from L-glutamate) to uroporphyrinogen-III, the first cyclic tetrapyrrole (see tetrapyrrole biosynthesis I (from glutamate)). This compound is then sequentially converted to protoporphyrin IX, which is the branch-point intermediate to hemes and chlorophylls. The incorporation of Mg2+ into protoporphyrin IX occurs at the next step, resulting in the formation of Mg-protoporphyrin (MgP). A methyl transferase subsequently converts MgP into magnesium-protoporphyrin IX 13-monomethyl ester (MgPMME), which is the substrate for a cyclase reaction, involving molecular oxygen. The cyclase forms 3,8-divinyl protochlorophyllide a, an intermediate that contains a fifth ring (ring E), characteristic of all chlorophylls. Finally, a combined action by 3,8-divinyl protochlorophyllide a 8-vinyl-reductase (NADPH) and protochlorophyllide oxidoreductase results in the light-dependent formation of chlorophyllide a. This biosynthetic pathway, which occurs in all aerobic photosynthetic organisms, has been described through genetic analysis of bacterial mutants and in vitro reconstitution of individual reactions [PMID 9442890, 12242396, 14617630].
